Peptidoglycan biosynthesis in Klenkia marina

Class: Cell wall biogenesis. Proteins placed by automatic annotation (unreviewed entries).

Member: D-alanine--D-alanine ligase (EC 6.3.2.4). Genes: ddl (SAMN03159343_2887, A0A1G4YHG6), ddl (SAMN03159343_3868, A0A1G4YZX2)
  2 D-alanine + ATP = D-alanyl-D-alanine + ADP + phosphate + H(+) [RHEA:11224]
Member: UDP-N-acetylmuramate dehydrogenase (EC 1.3.1.98). Genes: murB (SAMN03159343_1780, A0A1G4XYR8)
  UDP-N-acetyl-alpha-D-muramate + NADP(+) = UDP-N-acetyl-3-O-(1-carboxyvinyl)-alpha-D-glucosamine + NADPH + H(+) [RHEA:12248]
Member: glutamate racemase (EC 5.1.1.3). Genes: murI (SAMN03159343_0052, A0A1G4Z613)
  L-glutamate = D-glutamate [RHEA:12813]
Member: UDP-N-acetylmuramoyl-L-alanine--D-glutamate ligase (EC 6.3.2.9). Genes: murD (SAMN03159343_2362, A0A1G4YA30)
  UDP-N-acetyl-alpha-D-muramoyl-L-alanine + D-glutamate + ATP = UDP-N-acetyl-alpha-D-muramoyl-L-alanyl-D-glutamate + ADP + phosphate + H(+) [RHEA:16429]
Member: UDP-N-acetylglucosamine 1-carboxyvinyltransferase (EC 2.5.1.7). Genes: murA (SAMN03159343_2799, A0A1G4YGF6)
  phosphoenolpyruvate + UDP-N-acetyl-alpha-D-glucosamine = UDP-N-acetyl-3-O-(1-carboxyvinyl)-alpha-D-glucosamine + phosphate [RHEA:18681]
Member: UDP-N-acetylmuramate--L-alanine ligase (EC 6.3.2.8). Genes: murC (SAMN03159343_2365, A0A1G4Y9Y7)
  UDP-N-acetyl-alpha-D-muramate + L-alanine + ATP = UDP-N-acetyl-alpha-D-muramoyl-L-alanine + ADP + phosphate + H(+) [RHEA:23372]
Member: UDP-N-acetylmuramoyl-L-alanyl-D-glutamate--2,6-diaminopimelate ligase (EC 6.3.2.13). Genes: murE (SAMN03159343_2359, A0A1G4Y9Y2)
  UDP-N-acetyl-alpha-D-muramoyl-L-alanyl-D-glutamate + meso-2,6-diaminopimelate + ATP = UDP-N-acetyl-alpha-D-muramoyl-L-alanyl-gamma-D-glutamyl-meso-2,6-diaminopimelate + ADP + phosphate + H(+) [RHEA:23676]
Member: UDP-N-acetylmuramoyl-tripeptide--D-alanyl-D-alanine ligase (EC 6.3.2.10). Genes: murF (SAMN03159343_2360, A0A1G4YBP1)
  D-alanyl-D-alanine + UDP-N-acetyl-alpha-D-muramoyl-L-alanyl-gamma-D-glutamyl-meso-2,6-diaminopimelate + ATP = UDP-N-acetyl-alpha-D-muramoyl-L-alanyl-gamma-D-glutamyl-meso-2,6-diaminopimeloyl-D-alanyl-D-alanine + ADP + phosphate + H(+) [RHEA:28374]
Member: phospho-N-acetylmuramoyl-pentapeptide-transferase (EC 2.7.8.13). Genes: mraY (SAMN03159343_2361, A0A1G4Y9S5)
  UDP-N-acetyl-alpha-D-muramoyl-L-alanyl-gamma-D-glutamyl-meso-2,6-diaminopimeloyl-D-alanyl-D-alanine + di-trans,octa-cis-undecaprenyl phosphate = di-trans,octa-cis-undecaprenyl diphospho-N-acetyl-alpha-D-muramoyl-L-alanyl-D-glutamyl-meso-2,6-diaminopimeloyl-D-alanyl-D-alanine + UMP [RHEA:28386]
Member: undecaprenyldiphospho-muramoylpentapeptide beta-N-acetylglucosaminyltransferase (EC 2.4.1.227). Genes: murG (SAMN03159343_2364, A0A1G4Y9N8)
  di-trans,octa-cis-undecaprenyl diphospho-N-acetyl-alpha-D-muramoyl-L-alanyl-D-glutamyl-meso-2,6-diaminopimeloyl-D-alanyl-D-alanine + UDP-N-acetyl-alpha-D-glucosamine = di-trans,octa-cis-undecaprenyl diphospho-[N-acetyl-alpha-D-glucosaminyl-(1->4)]-N-acetyl-alpha-D-muramoyl-L-alanyl-D-glutamyl-meso-2,6-diaminopimeloyl-D-alanyl-D-alanine + UDP + H(+) [RHEA:31227]
Other members. Genes: SAMN03159343_2237 (A0A1G4Y7Z3), SAMN03159343_3688 (A0A1G4YX01), SAMN03159343_0001 (A0A1G4Z698)
